Organism: Chlamydomonas reinhardtii
Source: MapMan bin assignment (MapMan 3, JGI v5.5)

Postranslational modification (1):
CHLRE_06g301000v5

MapMan bin: signalling > MAP kinases;signalling > receptor kinases > leucine rich repeat IX;protein
Parent bin: signalling > MAP kinases;signalling > receptor kinases
Child terms with annotated genes: signalling > MAP kinases;signalling > receptor kinases > leucine rich repeat IX;protein > postranslational modification (1)
